citrulline degradation

Organism: Bacillus subtilis 168
Source: BsubCyc 2.6
This pathway was predicted computationally in this organism.

Identifier: CITRULLINE-DEG-PWY
Pathway class: Other Amino Acid Degradation
Key reactions: ORNCARBAMTRANSFER-RXN
Evidence: computational

Reaction steps:
1. H+ + L-citrulline + phosphate <=> L-ornithine + carbamoyl-phosphate (EC 2.1.3.3; ORNCARBAMTRANSFER-RXN)
   enzyme: ornithine carbamoyltransferase, encoded by argF (BSU11250)
2. 2 H+ + carbamoyl-phosphate + ADP => ammonium + CO2 + ATP (EC 2.7.2.2; CARBAMATE-KINASE-RXN)
   no enzyme is linked to this step in the database

Genes (1): argF
